Phosphatidylethanolamine biosynthesis in Calidifontibacillus erzurumensis

Class: Phospholipid metabolism. Proteins placed by automatic annotation (unreviewed entries).

Sub-pathway: phosphatidylethanolamine from CDP-diacylglycerol
Step 2 of 2: phosphatidylserine decarboxylase (EC 4.1.1.65). Genes: psd (HR057_00545, A0A8J8GB07)
  a 1,2-diacyl-sn-glycero-3-phospho-L-serine + H(+) = a 1,2-diacyl-sn-glycero-3-phosphoethanolamine + CO2 [RHEA:20828]
